One subsystem of EMBL GEMs Mycobacterium brisbanense JCM15654, a genome-scale metabolic model of Mycobacterium brisbanense JCM15654: 19 reactions and 15 genes.
The model file names no subsystems; reactions are grouped by the subsystem or pathway that their identifiers have in BiGG, VMH, KEGG or MetaCyc, so a group may be only a fragment of its pathway.

- Acetyl-CoA + L-Homoserine <-> CoA + O Acetyl L homoserine in the cytosol. Homoserine O trans acetylase (EC 2.3.1.31), encoded by WP_062829167.1 or WP_062830287.1.
- Hydrogen sulfide + O Acetyl L homoserine -> Acetate + H+ + L-Homocysteine in the cytosol. O acetylhomoserine  thiol  lyase (EC 2.5.1.49), no gene assigned.
- S-Adenosyl-L-homocysteine + H2O <-> Adenosine + L-Homocysteine in the cytosol. Adenosylhomocysteinase (EC 3.3.1.1), encoded by WP_029367842.1 or WP_084388327.1.
- L-Homocysteine + L-Serine -> L-Cystathionine + H2O in the cytosol. Cystathionine beta synthase (EC 4.2.1.22), encoded by WP_062830574.1.
- L-Cystathionine + H2O -> 2-Oxobutanoate + L-Cysteine + Ammonium in the cytosol. Cystathionine g lyase (EC 4.4.1.1), encoded by WP_062831256.1.
- L-Cysteine + O-Succinyl-L-homoserine -> L-Cystathionine + H+ + Succinate in the cytosol. O-succinylhomoserine lyase (L-cysteine) (EC 2.5.1.48), encoded by WP_062831256.1 or (WP_029366353.1 and WP_062829573.1).
- L-Cystathionine + H2O -> L-Homocysteine + Ammonium + Pyruvate in the cytosol. Cystathionine b-lyase (EC 4.4.1.8), encoded by WP_062830187.1.
- S-Adenosyl-L-methionine + L-Homocysteine -> S-Adenosyl-L-homocysteine + H+ + L-Methionine in the cytosol. Homocysteine S-methyltransferase (EC 2.1.1.10), encoded by WP_062829117.1.
- ATP + H2O + L-Methionine -> S-Adenosyl-L-methionine + Phosphate + Diphosphate in the cytosol. Methionine adenosyltransferase (EC 2.5.1.6), encoded by WP_029372869.1.
- H2O + L-Methionine -> 2-Oxobutanoate + Ammonium + Methanethiol in the cytosol. Methionine g lyase (EC 4.4.1.11), encoded by WP_062829291.1.
- Hydrogen peroxide + L-Methionine -> H2O + L-Methionine Sulfoxide in the cytosol. Methionine oxidation (spontaneous), spontaneous (no gene).
- L-Methionine Sulfoxide + Reduced thioredoxin -> H2O + L-Methionine + Oxidized thioredoxin in the cytosol. L-methionine-S-oxide reductase (EC 1.8.4.14), encoded by WP_062830950.1.
- Hydrogen peroxide + L-Methionine -> H2O + L-methionine-R-sulfoxide in the cytosol. Methionine oxidation 2 (spontaneous), spontaneous (no gene).
- L-methionine-R-sulfoxide + Reduced thioredoxin -> H2O + L-Methionine + Oxidized thioredoxin in the cytosol. L-methionine-R-sulfoxide reductase (EC 1.8.4.14), encoded by WP_029373182.1.
- 5-Methyltetrahydrofolate + L-Homocysteine -> H+ + L-Methionine + 5,6,7,8-Tetrahydrofolate in the cytosol. Methionine synthase (EC 2.1.1.13), encoded by WP_062830427.1.
- 5-Methyltetrahydrofolate + L-Homocysteine -> L-Methionine + 5,6,7,8-Tetrahydrofolate in the cytosol. METS (EC 2.1.1.13), encoded by WP_062830427.1.
- L-Homoserine + Succinyl-CoA -> CoA + O-Succinyl-L-homoserine in the cytosol. Homoserine O-succinyltransferase (EC 2.3.1.46), no gene assigned.
- Hydrogen sulfide + O-Succinyl-L-homoserine -> H+ + L-Homocysteine + Succinate in the cytosol. O-succinylhomoserine lyase (H2S) (EC 2.5.1.48), encoded by WP_062831256.1.
- H2O + O-Succinyl-L-homoserine -> 2-Oxobutanoate + H+ + Ammonium + Succinate in the cytosol. O succinylhomoserine lyase  elimination   reversible (EC 4.2.99.9), encoded by WP_062831256.1 or (WP_029366353.1 and WP_062829573.1).

Subsystem: Methionine Metabolism